Lipid IV(A) biosynthesis in Photobacterium swingsii

Class: Glycolipid biosynthesis. Proteins placed by automatic annotation (unreviewed entries).

Sub-pathway: lipid IV(A) from (3R)-3-hydroxytetradecanoyl-[acyl-carrier-protein] and UDP-N-acetyl-alpha-D-glucosamine
Step 1 of 6: acyl-[acyl-carrier-protein]--UDP-N-acetylglucosamine O-acyltransferase (EC 2.3.1.129). Genes: lpxA (C9I94_22055, A0A0J8XVU9)
  a (3R)-hydroxyacyl-[ACP] + UDP-N-acetyl-alpha-D-glucosamine = a UDP-3-O-[(3R)-3-hydroxyacyl]-N-acetyl-alpha-D-glucosamine + holo-[ACP] [RHEA:67812]
Step 2 of 6: UDP-3-O-acyl-N-acetylglucosamine deacetylase (EC 3.5.1.108). Genes: lpxC (C9I94_19385, A0A0J8V9W1)
  a UDP-3-O-[(3R)-3-hydroxyacyl]-N-acetyl-alpha-D-glucosamine + H2O = a UDP-3-O-[(3R)-3-hydroxyacyl]-alpha-D-glucosamine + acetate [RHEA:67816]
Step 4 of 6: UDP-2,3-diacylglucosamine diphosphatase (EC 3.6.1.54). Genes: lpxH (C9I94_01730, A0A2T3PC29)
  UDP-2-N,3-O-bis[(3R)-3-hydroxytetradecanoyl]-alpha-D-glucosamine + H2O = 2-N,3-O-bis[(3R)-3-hydroxytetradecanoyl]-alpha-D-glucosaminyl 1-phosphate + UMP + 2 H(+) [RHEA:25213]
Step 6 of 6: tetraacyldisaccharide 4'-kinase (EC 2.7.1.130). Genes: lpxK (C9I94_02895, A0A0J8VGC2)
  a lipid A disaccharide + ATP = a lipid IVA + ADP + H(+) [RHEA:67840]
